# Vesicle trafficking > post-Golgi trafficking > vesicle tethering > GARP/EARP complexes > component VPS53/HIT1

Organism: Zea mays
Source: MapMan bin assignment (PLAZA 5.0)

Genes assigned to this bin (1):
- LOC100501884 (uncharacterized LOC100501884)

Identifier: 22.3.4.8.3
Parent bin: Vesicle trafficking > post-Golgi trafficking > vesicle tethering > GARP/EARP complexes
